Valine, leucine and isoleucine degradation - Dorea longicatena
KEGG pathway dlo00280
Organism: Dorea longicatena (Prokaryotes > Bacteria > Clostridia > Dorea)
The steps and any description are KEGG's general ones. This genome's genes are matched to them by orthology.
Class: Metabolism > Amino acid metabolism

[Reactions]
L-Leucine <=> 4-Methyl-2-oxopentanoate. L-Leucine + 2-Oxoglutarate <=> 4-Methyl-2-oxopentanoate + L-Glutamate (R01090, EC 2.6.1.42). Catalysed by branched-chain amino acid aminotransferase: K5I24_03265.
Enzyme N6-(dihydrolipoyl)lysine => Enzyme N6-(lipoyl)lysine. Enzyme N6-(dihydrolipoyl)lysine + NAD+ <=> Enzyme N6-(lipoyl)lysine + NADH + H+ (R07618, EC 1.8.1.4). Catalysed by dihydrolipoyl dehydrogenase: lpdA (K5I24_16745).
(S)-Methylmalonate semialdehyde => Methylmalonate. (S)-Methylmalonate semialdehyde + NAD+ + H2O <=> Methylmalonate + NADH + H+ (R03869, EC 1.2.1.3). Catalysed by aldehyde dehydrogenase (NAD+): K5I24_07240.
L-Valine <=> 3-Methyl-2-oxobutanoic acid. L-Valine + 2-Oxoglutarate <=> 3-Methyl-2-oxobutanoic acid + L-Glutamate (R01214, EC 2.6.1.42). Catalysed by branched-chain amino acid aminotransferase: K5I24_03265.
L-Isoleucine <=> (S)-3-Methyl-2-oxopentanoic acid. L-Isoleucine + 2-Oxoglutarate <=> (S)-3-Methyl-2-oxopentanoic acid + L-Glutamate (R02199, EC 2.6.1.42). Catalysed by branched-chain amino acid aminotransferase: K5I24_03265.
